# Cysteine and methionine metabolism - Microbacterium neungamense
KEGG pathway mnf00270
Organism: Microbacterium neungamense (Prokaryotes > Bacteria > Actinomycetota > Microbacterium)
Derived from the reference map by orthology, which does not show that the pathway is active here.
Class: Metabolism > Amino acid metabolism

Cysteine and methionine are sulfur-containing amino acids. Cysteine is synthesized from serine through different pathways in different organism groups. In bacteria and plants, cysteine is converted from serine (via acetylserine) by transfer of hydrogen sulfide. In animals, methionine-derived homocysteine is used as sulfur source and its condensation product with serine (cystathionine) is converted to cysteine. Cysteine is metabolized to pyruvate in multiple routes. Methionine is an essential amino acid, which animals cannot synthesize. In bacteria and plants, methionine is synthesized from aspartate. S-Adenosylmethionine (SAM), synthesized from methionine and ATP, is a methyl group donor in many important transfer reactions including DNA methylation for regulation of gene expression. SAM may also be used to regenerate methionine in the methionine salvage pathway.

## Cysteine biosynthesis, serine => cysteine (module M00021, complete in this genome)
(1) L-Serine <=> O-Acetyl-L-serine. L-Serine + Acetyl-CoA <=> O-Acetyl-L-serine + CoA (R00586, EC 2.3.1.30). Catalysed by serine O-acetyltransferase: cysE (JSY13_04445).
(2) O-Acetyl-L-serine + Hydrogen sulfide => L-Cysteine. O-Acetyl-L-serine + Hydrogen sulfide <=> L-Cysteine + Acetate (R00897, EC 2.5.1.47). Catalysed by cysteine synthase: cysK (JSY13_04450), JSY13_11395.

## Methionine biosynthesis, aspartate => homoserine => methionine (module M00017, partly present)
(1) L-Aspartate => 4-Phospho-L-aspartate. ATP + L-Aspartate <=> ADP + 4-Phospho-L-aspartate (R00480, EC 2.7.2.4). Catalysed by aspartate kinase: JSY13_09955.
(2) 4-Phospho-L-aspartate => L-Aspartate 4-semialdehyde. Reaction R02291. No gene is listed for this step.
(3) L-Aspartate 4-semialdehyde <=> L-Homoserine. L-Homoserine + NAD+ <=> L-Aspartate 4-semialdehyde + NADH + H+ (R01773, EC 1.1.1.3). Catalysed by homoserine dehydrogenase: JSY13_04420. Alternatively: L-Homoserine + NADP+ <=> L-Aspartate 4-semialdehyde + NADPH + H+ (R01775, EC 1.1.1.3). Catalysed by homoserine dehydrogenase: JSY13_04420.
(4) L-Homoserine <=> O-Succinyl-L-homoserine. Succinyl-CoA + L-Homoserine <=> CoA + O-Succinyl-L-homoserine (R01777, EC 2.3.1.46). Catalysed by homoserine O-acetyltransferase/O-succinyltransferase: JSY13_04245.
(5) O-Succinyl-L-homoserine => L-Cystathionine. O-Succinyl-L-homoserine + L-Cysteine <=> L-Cystathionine + Succinate (R03260, EC 2.5.1.48). Catalysed by cystathionine gamma-synthase: JSY13_10045.
(6) From the product of step 3: L-Homoserine => O-Phospho-L-homoserine. ATP + L-Homoserine <=> ADP + O-Phospho-L-homoserine (R01771, EC 2.7.1.39). Catalysed by homoserine kinase: JSY13_04425.
(7) O-Phospho-L-homoserine => L-Cystathionine. Reaction R13363. No gene is listed for this step.
(8) L-Cystathionine => L-Homocysteine. L-Cystathionine + H2O <=> L-Homocysteine + Ammonia + Pyruvate (R01286, EC 4.4.1.13). Catalysed by cysteine-S-conjugate beta-lyase: JSY13_07045.
(9) L-Homocysteine => L-Methionine. 5-Methyltetrahydropteroyltri-L-glutamate + L-Homocysteine <=> Tetrahydropteroyltri-L-glutamate + L-Methionine (R04405, EC 2.1.1.14). Catalysed by 5-methyltetrahydropteroyltriglutamate--homocysteine methyltransferase: metE (JSY13_08490).

## Cysteine biosynthesis, methionine => cysteine (module M00609, partly present)
(1) L-Methionine => S-Adenosyl-L-methionine. Orthophosphate + Diphosphate + S-Adenosyl-L-methionine <=> ATP + L-Methionine + H2O (R00177, EC 2.5.1.6). Catalysed by S-adenosylmethionine synthetase: JSY13_06510.
(2) S-Adenosyl-L-methionine => S-Adenosyl-L-homocysteine. Reaction R10404. No gene is listed for this step.
(3) S-Adenosyl-L-homocysteine => S-Ribosyl-L-homocysteine. S-Adenosyl-L-homocysteine + H2O <=> S-Ribosyl-L-homocysteine + Adenine (R00194, EC 3.2.2.9). Catalysed by adenosylhomocysteine nucleosidase: JSY13_01710.
(4) S-Ribosyl-L-homocysteine => L-Homocysteine. S-Ribosyl-L-homocysteine <=> (S)-4,5-Dihydroxypentane-2,3-dione + L-Homocysteine (R01291, EC 4.4.1.21). Catalysed by S-ribosylhomocysteine lyase: JSY13_03225.
(5) L-Homocysteine => L-Cystathionine. Reaction R10305. No gene is listed for this step.
(6) L-Cystathionine <=> L-Cysteine. Reaction R01001. No gene is listed for this step.

## Further reactions
5'-Methylthioadenosine => 5-Methylthio-D-ribose. 5'-Methylthioadenosine + H2O <=> Adenine + 5-Methylthio-D-ribose (R01401, EC 3.2.2.9). Catalysed by adenosylhomocysteine nucleosidase: JSY13_01710.
L-Serine + L-Homocysteine => L-Cystathionine. L-Serine + L-Homocysteine <=> L-Cystathionine + H2O (R01290, EC 4.2.1.22). Catalysed by cystathionine beta-synthase: JSY13_10050.
Methanethiol => L-Methionine. O-Acetyl-L-homoserine + Methanethiol <=> L-Methionine + Acetate (R00651, EC 2.5.1.49). Catalysed by O-acetylhomoserine (thiol)-lyase: JSY13_04250, JSY13_09060.
L-Homoserine => O-Acetyl-L-homoserine. Acetyl-CoA + L-Homoserine <=> CoA + O-Acetyl-L-homoserine (R01776, EC 2.3.1.31). Catalysed by homoserine O-acetyltransferase/O-succinyltransferase: JSY13_04245.
O-Acetyl-L-homoserine => L-Homocysteine. O-Acetyl-L-homoserine + Hydrogen sulfide <=> L-Homocysteine + Acetate (R01287, EC 2.5.1.49). Catalysed by O-acetylhomoserine (thiol)-lyase: JSY13_04250, JSY13_09060.
O-Acetyl-L-homoserine => L-Homocysteine. O-Acetyl-L-homoserine + Thiosulfate + Thioredoxin + H+ <=> L-Homocysteine + Sulfite + Thioredoxin disulfide + Acetate (R02026). Catalysed by cystathionine gamma-synthase: JSY13_10045; O-acetylhomoserine (thiol)-lyase: JSY13_04250, JSY13_09060.
O-Acetyl-L-homoserine => L-Cystathionine. O-Acetyl-L-homoserine + L-Cysteine <=> L-Cystathionine + Acetate (R03217, EC 2.5.1.48). Catalysed by cystathionine gamma-synthase: JSY13_10045.
O-Succinyl-L-homoserine => 2-Oxobutanoate. O-Succinyl-L-homoserine + H2O <=> 2-Oxobutanoate + Succinate + Ammonia (R00999, EC 2.5.1.48). Catalysed by cystathionine gamma-synthase: JSY13_10045.
2-Oxobutanoate <=> (S)-2-Aminobutanoate. (S)-2-Aminobutanoate + 2-Oxoglutarate <=> 2-Oxobutanoate + L-Glutamate (R10991, EC 2.6.1.42). Catalysed by branched-chain amino acid aminotransferase: JSY13_05250.
O-Succinyl-L-homoserine => L-Homocysteine. O-Succinyl-L-homoserine + Hydrogen sulfide <=> L-Homocysteine + Succinate (R01288, EC 2.5.1.48). Catalysed by cystathionine gamma-synthase: JSY13_10045.
L-Cysteine <=> Pyruvate. L-Cysteine + H2O <=> Hydrogen sulfide + Pyruvate + Ammonia (R00782, EC 4.4.1.13). Catalysed by cysteine-S-conjugate beta-lyase: JSY13_07045.
3-Sulfino-L-alanine => 3-Sulfinylpyruvate. 3-Sulfino-L-alanine + 2-Oxoglutarate <=> 3-Sulfinylpyruvate + L-Glutamate (R02619, EC 2.6.1.1). Catalysed by aspartate aminotransferase: JSY13_10250.
Mercaptopyruvate => Pyruvate. Mercaptopyruvate + Thioredoxin <=> Hydrogen sulfide + Pyruvate + Thioredoxin disulfide (R03105, EC 2.8.1.2). Catalysed by thiosulfate/3-mercaptopyruvate sulfurtransferase: JSY13_06250, JSY13_09095.
L-Cysteine <=> Mercaptopyruvate. L-Cysteine + 2-Oxoglutarate <=> Mercaptopyruvate + Glutamate (R00896, EC 2.6.1.1). Catalysed by aspartate aminotransferase: JSY13_10250.
L-Cysteate <=> 3-Sulfopyruvate. L-Cysteate + 2-Oxoglutarate <=> 3-Sulfopyruvate + L-Glutamate (R02433, EC 2.6.1.1). Catalysed by aspartate aminotransferase: JSY13_10250.
L-Cystine => Thiocysteine. L-Cystine + H2O <=> Pyruvate + Ammonia + Thiocysteine (R02408, EC 4.4.1.13). Catalysed by cysteine-S-conjugate beta-lyase: JSY13_07045.
L-Serine => Dehydroalanine. L-Serine <=> Dehydroalanine + H2O (R00590, EC 4.3.1.17). Catalysed by L-serine dehydratase: JSY13_01535.
O-Phospho-L-serine <=> 3-Phosphonooxypyruvate. O-Phospho-L-serine + 2-Oxoglutarate <=> 3-Phosphonooxypyruvate + L-Glutamate (R04173, EC 2.6.1.52). Catalysed by phosphoserine aminotransferase: JSY13_09505.
3-Phosphonooxypyruvate <=> 3-Phospho-D-glycerate. 3-Phospho-D-glycerate + NAD+ <=> 3-Phosphonooxypyruvate + NADH + H+ (R01513, EC 1.1.1.95). Catalysed by D-3-phosphoglycerate dehydrogenase / 2-oxoglutarate reductase: JSY13_05230, JSY13_11275.
O-Phospho-L-serine => L-Cysteine. O-Phospho-L-serine + Hydrogen sulfide <=> L-Cysteine + Orthophosphate (R07274, EC 2.5.1.47). Catalysed by cysteine synthase: cysK, JSY13_11395.
(2R)-3-Sulfolactate <=> 3-Sulfopyruvate. (2R)-3-Sulfolactate + NAD+ <=> 3-Sulfopyruvate + NADH + H+ (R07136, EC 1.1.1.37). Catalysed by malate dehydrogenase: JSY13_01245.

## Compounds on the reference map, across all species
S-Adenosyl-L-methionine; S-Adenosyl-L-homocysteine; Pyruvate; L-Alanine; L-Aspartate; Glutathione; Sulfate; L-Serine; L-Methionine; Sulfite; L-Cysteine; 2-Oxobutanoate; L-Homocysteine; 5'-Methylthioadenosine; 3-Phospho-D-glycerate; L-Homoserine; Hydrogen sulfide; Methanethiol; L-Aspartate 4-semialdehyde; L-Cystine; L-Cysteate; 3-Sulfino-L-alanine; D-Cysteine; Mercaptopyruvate; O-Acetyl-L-serine; O-Phospho-L-serine; O-Acetyl-L-homoserine; O-Phospho-L-homoserine; O-Succinyl-L-homoserine; S-Adenosylmethioninamine; 4-Methylthio-2-oxobutanoic acid; 1-Aminocyclopropane-1-carboxylate; L-Homocystine; Thiocysteine; Dehydroalanine; L-Cystathionine; (S)-2-Aminobutanoate; L-Methionine S-oxide; 4-Phospho-L-aspartate; 5-Methylthio-D-ribose; N-Formylmethionine; 3-Phosphonooxypyruvate; S-Inosyl-L-homocysteine; S-Ribosyl-L-homocysteine; S-Methyl-5-thio-D-ribose 1-phosphate; S-Methyl-5-thio-D-ribulose 1-phosphate; Nicotianamine; Aminoacyl-L-methionine; S-Glutathionyl-L-cysteine; 3-Sulfinylpyruvate; 3-Sulfopyruvate; 3-Mercaptolactate; S-Sulfo-L-cysteine; Ethylene; 3-(Methylthio)propanoate; Sulfur dioxide; 1-Deoxy-D-xylulose 5-phosphate; HSO3-; (S)-3-Sulfolactate; (2R)-3-Sulfolactate; 1,2-Dihydroxy-5-(methylthio)pent-1-en-3-one; 2,3-Diketo-5-methylthiopentyl-1-phosphate; 2-Hydroxy-3-keto-5-methylthiopentenyl-1-phosphate; N-Acyl-L-homoserine lactone; 5'-S-Methyl-5'-thioinosine; gamma-L-Glutamyl-L-2-aminobutyrate; Ophthalmate; S-Methyl-1-thio-D-xylulose 5-phosphate

## Modules complete in this genome
Cysteine biosynthesis, serine => cysteine (M00021)

## Related pathways
Glycolysis / Gluconeogenesis; Alanine, aspartate and glutamate metabolism; Glycine, serine and threonine metabolism; Valine, leucine and isoleucine biosynthesis; Taurine and hypotaurine metabolism; Glutathione metabolism; Pyruvate metabolism; Propanoate metabolism; Pantothenate and CoA biosynthesis; Terpenoid backbone biosynthesis; Sulfur metabolism
